Pathway: ABC transporters - Brasilonema octagenarum
KEGG pathway box02010
Organism: Brasilonema octagenarum (Prokaryotes > Bacteria > Cyanobacteriota > Brasilonema)
Derived from the reference map by orthology, which does not show that the pathway is active here.
Only part of this genome's gene assignments is listed here.
Class: Environmental Information Processing > Membrane transport

The ATP-binding cassette (ABC) transporters form one of the largest known protein families, and are widespread in bacteria, archaea, and eukaryotes. They couple ATP hydrolysis to active transport of a wide variety of substrates such as ions, sugars, lipids, sterols, peptides, proteins, and drugs. The structure of a prokaryotic ABC transporter usually consists of three components; typically two integral membrane proteins each having six transmembrane segments, two peripheral proteins that bind and hydrolyze ATP, and a periplasmic (or lipoprotein) substrate-binding protein. Many of the genes for the three components form operons as in fact observed in many bacterial and archaeal genomes. On the other hand, in a typical eukaryotic ABC transporter, the membrane spanning protein and the ATP-binding protein are fused, forming a multi-domain protein with the membrane-spanning domain (MSD) and the nucleotide-binding domain (NBD).

Interactions and regulation (reference wiring, genes placed by orthology):
  Sulfate/Thiosulfate is linked to cysT (relation type not given).
  Orthophosphate is linked to the complex of pstA + pstC (relation type not given).
  HCO3- is linked to the complex of DP113_28520 [cmpC] + ntrB + DP113_28510 [cmpA] (relation type not given).
  Nitrate/Nitrite/Cyanate is linked to ntrB (relation type not given).
  Orthophosphoric monoester is linked to phnE (relation type not given).
  Lipopolysaccharide is linked to DP113_00740 [wzm] (relation type not given).
  Alkanesulfonate is linked to ssuB (relation type not given).
  Molybdate is linked to modA (relation type not given).
  L-Amino acid is linked to the complex of DP113_18215 [aapP] + DP113_18205 [aapM] + DP113_18195 [aapJ] (relation type not given).
  L-Arginine/L-Lysine/L-Histidine is linked to DP113_25120 [artR] (relation type not given).
  Lipopolysaccharide is linked to lptB (relation type not given).
  L-Valine/L-Leucine/L-Isoleucine is linked to the complex of livG + DP113_27865 [livK] (relation type not given).
  Urea is linked to the complex of urtE + urtD + urtC + urtB + urtA (relation type not given).
  Chitobiose is linked to the complex of DP113_01080 [chiG] + DP113_12300 [chiE] (relation type not given).
  Adenosine/Inosine/Uridine is linked to DP113_05475 [bmpA] (relation type not given).
  AI-2/D-Ribose/D-Xylose is linked to the complex of DP113_12005 [rbsC] + DP113_11990 [rbsB] (relation type not given).
  Cobalt ion is linked to DP113_04740 [cbiO] (relation type not given).
  Nickel is linked to DP113_04740 [cbiO] (relation type not given).

Genes:
  livG (DP113_27885): branched-chain amino acid transport system ATP-binding protein [K01995]
  DP113_27865: branched-chain amino acid ABC transporter substrate-binding protein [K01999]
  DP113_04740: ABC transporter ATP-binding protein [K02006]
  modA (DP113_19015): molybdate transport system substrate-binding protein [K02020]
  modA (DP113_21600): molybdate transport system substrate-binding protein [K02020]
  modA (DP113_29315): molybdate transport system substrate-binding protein [K02020]
  pstC (DP113_15460): phosphate transport system permease protein [K02037]
  pstC (DP113_16405): phosphate transport system permease protein [K02037]
  pstC (DP113_32300): phosphate transport system permease protein [K02037]
  pstA (DP113_15465): phosphate transport system permease protein [K02038]
  pstA (DP113_16410): phosphate transport system permease protein [K02038]
  pstA (DP113_32305): phosphate transport system permease protein [K02038]
  phnE (DP113_07690): phosphonate transport system permease protein [K02042]
  cysT (DP113_12475): sulfate/thiosulfate transport system permease protein [K02046]
  cysT (DP113_14145): sulfate/thiosulfate transport system permease protein [K02046]
  lptB (DP113_09720): lipopolysaccharide export system ATP-binding protein [K06861; EC 7.5.2.5]
  DP113_05475: BMP family ABC transporter substrate-binding protein [K07335]
  DP113_00740: ABC transporter permease [K09690]
  ftsE (DP113_00505): cell division transport system ATP-binding protein [K09812]
  DP113_18195: amino acid ABC transporter substrate-binding protein [K09969]
  DP113_18205: amino acid ABC transporter permease [K09971]
  DP113_18215: amino acid ABC transporter ATP-binding protein [K09972; EC 7.4.2.1]
  DP113_11990: transcriptional regulator [K10439]
  DP113_12005: ribose ABC transporter permease [K10440]
  DP113_04660: peptidase C39 [K11004]
  DP113_06950: ABC transporter ATP-binding protein [K11004]
  DP113_18960: ABC transporter ATP-binding protein [K11004]
  DP113_22940: type I secretion system permease/ATPase [K11004]
  DP113_28510: bicarbonate-binding protein [K11950]
  ntrB (DP113_28515): bicarbonate transport system permease protein [K11951]
  DP113_28520: bacitracin ABC transporter ATP-binding protein [K11952; EC 7.3.2.-]
  urtA (DP113_29610): urea transport system substrate-binding protein [K11959]
  urtB (DP113_29615): urea transport system permease protein [K11960]
  urtC (DP113_29620): urea transport system permease protein [K11961]
  urtD (DP113_29625): urea transport system ATP-binding protein [K11962]
  urtE (DP113_29630): urea transport system ATP-binding protein [K11963]
  ssuB (DP113_12770): sulfonate transport system ATP-binding protein [K15555; EC 7.6.2.14]
  ntrB (DP113_14720): nitrate/nitrite transport system permease protein [K15577]
  DP113_12300: sugar ABC transporter substrate-binding protein [K17244]
  DP113_01080: carbohydrate ABC transporter permease [K17246]
  DP113_25120: peptide ABC transporter ATP-binding protein [K23060; EC 7.4.2.1]
  DP113_12480: sulfate ABC transporter substrate-binding protein [K23163]
